2079482.3 (emmamglass/ProbioticsAndWomensHealth): Citrate cycle (TCA cycle)
Organism: Corynebacterium neomassiliense
12 reactions and 15 genes.
The model file names no subsystems; reactions are grouped by the subsystem or pathway that their identifiers have in BiGG, VMH, KEGG or MetaCyc, so a group may be only a fragment of its pathway.
Identifiers like fpa:FPR_19950 are KEGG genes, often of other species, which seem to stand in for this genome's matching genes.

reaction | equation | compartment | EC | gene rule | PMID
Complex_II | Q + Succinate ⇌ QH2 + Fumarate | cytosol | 1.3.5.1 | fpa:FPR_19950 or cter:A606_10235 or caba:SBC2_75270 or cva:CVAR_2762 or lpg:BB562_15910 or cter:A606_10245 | -
Fumarate Hydratase | L-Malate ⇌ H2O + Fumarate | cytosol | 4.2.1.2 | cva:CVAR_1922 | -
Malate Dehydrogenase (Nad) | NAD + L-Malate ⇌ NADH + Oxaloacetate + H+ | cytosol | 1.1.1.299, 1.1.1.37 | cva:CVAR_0899 | -
Citrate Synthase | H2O + Acetyl-CoA + Oxaloacetate → CoA + H+ + Citrate | cytosol | 2.3.3.1, 2.3.3.16, 2.3.3.3 | cva:CVAR_0632 | -
Aconitate Hydratase | Citrate ⇌ H2O + cis-Aconitate | cytosol | 4.2.1.3, 4.2.1.4 | cter:A606_05660 | -
Aconitate Hydratase, Cytoplasmic, Putative / Citrate Hydro-Lyase/Aconitase, Putative | cis-Aconitate + H2O ⇌ Isocitrate | cytosol | 4.2.1.3 | cter:A606_05660 | -
Isocitrate:Nadp+ Oxidoreductase | Isocitrate + NADP ⇌ NADPH + H+ + Oxalosuccinate | cytosol | 1.1.1.42 | cter:A606_09105 | -
IDH (ambiguous) | Oxalosuccinate + H+ → CO2 + 2-Oxoglutarate | cytosol | 1.1.1.42, 4.1.1.- | cter:A606_09105 | -
2-Oxoglutarate Dehydrogenase E1 Component, Putative / Oxoglutarate Decarboxylase, Putative / Alpha-Ketoglutaric Dehydrogenase, Putative | 2-Oxoglutarate + TPP + H+ → 3-Carboxy-1-hydroxypropyl-ThPP + CO2 | cytosol | 1.2.4.2 | cdi:DIP1002 | -
2-oxoglutarate dehydrogenase E1 component, putative / oxoglutarate decarboxylase, putative / alpha-ketoglutaric dehydrogenase, putative | 3-Carboxy-1-hydroxypropyl-ThPP + Enzyme N6-(lipoyl)lysine ⇌ S-Succinyldihydrolipoamide-E + TPP | cytosol | 1.2.4.2 | cdi:DIP1002 | -
2-oxoacid dehydrogenase family protein | Succinyl-CoA + Dihydrolipoamide-E ⇌ S-Succinyldihydrolipoamide-E + CoA | cytosol | 2.3.1.61 | cter:A606_04465 | -
Pyruvic Carboxylase | ATP + Pyruvate + H2CO3 → ADP + Phosphate + Oxaloacetate + H+ | cytosol | 6.4.1.1 | req:REQ_31170 or cter:A606_02480 | -